Pentose phosphate pathway - Staphylococcus schweitzeri
KEGG pathway ssh00030
Organism: Staphylococcus schweitzeri (Prokaryotes > Bacteria > Bacilli > Staphylococcus)
The steps and any description are KEGG's general ones. This genome's genes are matched to them by orthology.
Class: Metabolism > Carbohydrate metabolism

Pentose phosphate pathway (Pentose phosphate cycle) (module M00004, complete in this genome):
Step 1: beta-D-Glucose 6-phosphate => D-Glucono-1,5-lactone 6-phosphate. beta-D-Glucose 6-phosphate + NADP+ <=> D-Glucono-1,5-lactone 6-phosphate + NADPH + H+ (R02736, EC 1.1.1.363, 1.1.1.49). Catalysed by glucose-6-phosphate 1-dehydrogenase: zwf (NCTC13712_01497). Alternatively: beta-D-Glucose 6-phosphate + NAD+ <=> D-Glucono-1,5-lactone 6-phosphate + NADH + H+ (R10907, EC 1.1.1.363). Catalysed by glucose-6-phosphate 1-dehydrogenase: zwf.
Step 2: D-Glucono-1,5-lactone 6-phosphate => 6-Phospho-D-gluconate. D-Glucono-1,5-lactone 6-phosphate + H2O <=> 6-Phospho-D-gluconate (R02035, EC 3.1.1.31). Catalysed by 6-phosphogluconolactonase: NCTC13712_01942.
Step 3: 6-Phospho-D-gluconate => D-Ribulose 5-phosphate. 6-Phospho-D-gluconate + NADP+ <=> D-Ribulose 5-phosphate + CO2 + NADPH + H+ (R01528, EC 1.1.1.44). Catalysed by 6-phosphogluconate dehydrogenase: gnd (NCTC13712_01509). Alternatively: 6-Phospho-D-gluconate + NAD+ <=> D-Ribulose 5-phosphate + CO2 + NADH + H+ (R10221, EC 1.1.1.343). Catalysed by 6-phosphogluconate dehydrogenase: gnd.
Step 4: D-Ribulose 5-phosphate <=> D-Xylulose 5-phosphate (R01529, EC 5.1.3.1). Catalysed by ribulose-phosphate 3-epimerase: rpe (NCTC13712_01167).
Step 5: From the product of step 3: D-Ribulose 5-phosphate <=> D-Ribose 5-phosphate. D-Ribose 5-phosphate <=> D-Ribulose 5-phosphate (R01056, EC 5.3.1.6). Catalysed by ribose 5-phosphate isomerase A: rpiA (NCTC13712_02285).
Step 6: D-Ribose 5-phosphate + D-Xylulose 5-phosphate <=> Sedoheptulose 7-phosphate + D-Glyceraldehyde 3-phosphate. Sedoheptulose 7-phosphate + D-Glyceraldehyde 3-phosphate <=> D-Ribose 5-phosphate + D-Xylulose 5-phosphate (R01641, EC 2.2.1.1). Catalysed by transketolase: tkt (NCTC13712_01335).
Step 7: Sedoheptulose 7-phosphate + D-Glyceraldehyde 3-phosphate <=> D-Erythrose 4-phosphate + D-Fructose 6-phosphate (R08575, EC 2.2.1.2). Catalysed by transaldolase: tal (NCTC13712_01772).
Step 8: D-Erythrose 4-phosphate + D-Xylulose 5-phosphate <=> D-Fructose 6-phosphate + D-Glyceraldehyde 3-phosphate. D-Fructose 6-phosphate + D-Glyceraldehyde 3-phosphate <=> D-Erythrose 4-phosphate + D-Xylulose 5-phosphate (R01067, EC 2.2.1.1). Catalysed by transketolase: tkt.
Step 9: D-Fructose 6-phosphate <=> alpha-D-Glucose 6-phosphate. alpha-D-Glucose 6-phosphate <=> D-Fructose 6-phosphate (R13199, EC 5.3.1.9). Catalysed by glucose-6-phosphate isomerase: pgi (NCTC13712_00907).
Step 10: alpha-D-Glucose 6-phosphate <=> beta-D-Glucose 6-phosphate (R02739, EC 5.3.1.9). Catalysed by glucose-6-phosphate isomerase: pgi.

Formaldehyde assimilation, ribulose monophosphate pathway (module M00345, complete in this genome):
Step 1: D-Ribulose 5-phosphate + Formaldehyde <=> D-arabino-Hex-3-ulose 6-phosphate (R05338, EC 4.1.2.43). Catalysed by 3-hexulose-6-phosphate synthase: NCTC13712_00522.
Step 2: D-arabino-Hex-3-ulose 6-phosphate <=> D-Fructose 6-phosphate (R05339, EC 5.3.1.27). Catalysed by 6-phospho-3-hexuloisomerase: hxlB (NCTC13712_00523).
Step 3: D-Fructose 6-phosphate => D-Fructose 1,6-bisphosphate. ATP + D-Fructose 6-phosphate <=> ADP + D-Fructose 1,6-bisphosphate (R00756, EC 2.7.1.11). Catalysed by 6-phosphofructokinase 1: pfkA (NCTC13712_01688).
Step 4: D-Fructose 1,6-bisphosphate <=> D-Glyceraldehyde 3-phosphate. D-Fructose 1,6-bisphosphate <=> Glycerone phosphate + D-Glyceraldehyde 3-phosphate (R01068, EC 4.1.2.13). Catalysed by fructose-bisphosphate aldolase, class I: fda (NCTC13712_02559); fructose-bisphosphate aldolase, class II: fba (NCTC13712_02066).

Further reactions:
D-Ribose 5-phosphate <=> 5-Phospho-alpha-D-ribose 1-diphosphate. ATP + D-Ribose 5-phosphate <=> AMP + 5-Phospho-alpha-D-ribose 1-diphosphate (R01049, EC 2.7.6.1). Catalysed by ribose-phosphate pyrophosphokinase: prs (NCTC13712_00432).
D-Fructose 1,6-bisphosphate => D-Fructose 6-phosphate. D-Fructose 1,6-bisphosphate + H2O <=> D-Fructose 6-phosphate + Orthophosphate (R00762, EC 3.1.3.11). Catalysed by fructose-1,6-bisphosphatase III: fbp (NCTC13712_02468).
alpha-D-Glucose 6-phosphate <=> beta-D-Fructose 6-phosphate (R02740, EC 5.3.1.9). Catalysed by glucose-6-phosphate isomerase: pgi.
D-Gluconic acid => 6-Phospho-D-gluconate. ATP + D-Gluconic acid <=> ADP + 6-Phospho-D-gluconate (R01737, EC 2.7.1.12). Catalysed by gluconokinase: glpK_2 (NCTC13712_02452).
D-Ribose <=> D-Ribose 5-phosphate. ATP + D-Ribose <=> ADP + D-Ribose 5-phosphate (R01051, EC 2.7.1.15). Catalysed by ribokinase: rbsK (NCTC13712_00214).
alpha-D-Ribose 1-phosphate <=> D-Ribose 5-phosphate (R01057, EC 5.4.2.2, 5.4.2.7). Catalysed by phosphoglucomutase: pgcA (NCTC13712_02440); phosphopentomutase: deoB (NCTC13712_00093).
2-Deoxy-D-ribose 1-phosphate <=> 2-Deoxy-D-ribose 5-phosphate (R02749, EC 5.4.2.7). Catalysed by phosphopentomutase: deoB.
2-Deoxy-D-ribose 5-phosphate <=> D-Glyceraldehyde 3-phosphate. 2-Deoxy-D-ribose 5-phosphate <=> D-Glyceraldehyde 3-phosphate + Acetaldehyde (R01066, EC 4.1.2.4). Catalysed by deoxyribose-phosphate aldolase: deoC1 (NCTC13712_00092), deoC2 (NCTC13712_02078).
Deoxyribose <=> 2-Deoxy-D-ribose 5-phosphate. 2-Deoxy-D-ribose 5-phosphate + ADP <=> Deoxyribose + ATP (R02750, EC 2.7.1.15). Catalysed by ribokinase: rbsK.

Modules complete in this genome:
Formaldehyde assimilation, ribulose monophosphate pathway (M00345)
Pentose phosphate pathway (Pentose phosphate cycle) (M00004)
PRPP biosynthesis, ribose-5P => PRPP (M00005)
Pentose phosphate pathway, oxidative phase, glucose-6P => ribulose-5P (M00006)
Pentose phosphate pathway, non-oxidative phase, fructose-6P => ribose-5P (M00007)
Pentose phosphate pathway, archaea, fructose-6P => ribose-5P (M00580)
